Organism: Kocuria tytonis. Proteins placed by automatic annotation (unreviewed entries).

Sub-pathway: (R)-pantoate from 3-methyl-2-oxobutanoate
Step 1 of 2: 3-methyl-2-oxobutanoate hydroxymethyltransferase (EC 2.1.2.11). Genes: panB (C1C97_002625, A0A495A9W9)
  (6R)-5,10-methylene-5,6,7,8-tetrahydrofolate + 3-methyl-2-oxobutanoate + H2O = 2-dehydropantoate + (6S)-5,6,7,8-tetrahydrofolate [RHEA:11824]

Sub-pathway: beta-alanine from L-aspartate
Step 1 of 1: aspartate 1-decarboxylase (EC 4.1.1.11). Genes: panD (C1C97_006045, A0A495A535)
  L-aspartate + H(+) = beta-alanine + CO2 [RHEA:19497]

Sub-pathway: (R)-pantothenate from (R)-pantoate and beta-alanine
Step 1 of 1: pantoate--beta-alanine ligase (AMP-forming) (EC 6.3.2.1). Genes: panC (C1C97_010600, A0A495A2Y0)
  (R)-pantoate + beta-alanine + ATP = (R)-pantothenate + AMP + diphosphate + H(+) [RHEA:10912]

Pathway: (R)-pantothenate biosynthesis (cofactor biosynthesis) in Kocuria tytonis.
